Lipid metabolism > fatty acid biosynthesis > fatty acid desaturation > delta-12/delta-15 fatty acid desaturase (FAD2/3/6-8)
Anthoceros agrestis, MapMan bin assignment (PLAZA 5.0)

Identifier: 5.1.7.3
Parent bin: Lipid metabolism > fatty acid biosynthesis > fatty acid desaturation

Genes assigned to this bin (2):
- AagrBONN_evm.TU.Sc2ySwM_228.3319
- AagrBONN_evm.TU.Sc2ySwM_117.2113
